Galactose metabolism in Aeromicrobium camelliae

Class: Carbohydrate metabolism. Proteins placed by automatic annotation (unreviewed entries).

Member: UDP-glucose 4-epimerase (EC 5.1.3.2). Genes: galE (EHW97_11850, A0A3N6Z7I5)
  UDP-alpha-D-glucose = UDP-alpha-D-galactose [RHEA:22168]
